9685 (GEMsforTrophicLevels): Artificial reactions
Organism: Felis catus
18 reactions.

- NADP+ [cytosol] + NADPH [nucleus] <=> NADP+ [nucleus] + NADPH [cytosol]. HMR_9725, no gene assigned.
- 11-cis-retinol [cytosol] + 18-hydroxy-all-trans-retinoate [cytosol] + 18-hydroxy-all-trans-retinoate [endoplasmic reticulum] + 4-hydroxyvitamin A1 [cytosol] + 4-hydroxyvitamin A1 [endoplasmic reticulum] + 4-OH-13-cis-retinal [cytosol] + 4-OH-13-cis-retinal [endoplasmic reticulum] + 4-OH-retinal [cytosol] + 4-OH-retinal [endoplasmic reticulum] + 4-oxo-13-cis-retinoate [endoplasmic reticulum] + 4-oxo-9-cis-retinal [cytosol] + 4-oxo-9-cis-retinal [endoplasmic reticulum] + 4-oxo-9-cis-retinoyl-beta-glucuronide [cytosol] + 4-oxo-9-cis-retinoyl-beta-glucuronide [endoplasmic reticulum] + 4-oxo-all-trans-retinoate [cytosol] + 4-oxo-all-trans-retinoate [endoplasmic reticulum] + 4-oxoretinol [cytosol] + 5,8-epoxy-13-cis-retinoate [cytosol] + 9-cis-retinol [cytosol] + N-retinylidene-N-retinylethanolamine [cytosol] => vitamin A derivatives [cytosol]. vitaminA, no gene assigned.
- [protein]-N6-(lipoyl)lysine [cytosol] + biotin [cytosol] + CoA [cytosol] + cobamide-coenzyme [mitochondria] + cytochrome-C [mitochondria] + FADH2 [cytosol] + L-carnitine [cytosol] + NADH [cytosol] + NADPH [cytosol] + riboflavin [cytosol] + tetrahydrobiopterin [cytosol] + THF [cytosol] + ubiquinol [mitochondria] + 0.1 vitamin A derivatives [cytosol] + 0.1 vitamin D derivatives [cytosol] + 0.1 vitamin E derivatives [cytosol] => cofactors and vitamins [cytosol]. cofactors_vitamins, no gene assigned.
- alanine [cytosol] + arginine [cytosol] + asparagine [cytosol] + aspartate [cytosol] + cholesterol [cytosol] + cholesterol-ester pool [endoplasmic reticulum] + CL pool [cytosol] + cysteine [cytosol] + DNA [nucleus] + DNA-5-methylcytosine [nucleus] + glutamate [cytosol] + glutamine [cytosol] + glycine [cytosol] + histidine [cytosol] + isoleucine [cytosol] + leucine [cytosol] + lipid droplet [cytosol] + lysine [cytosol] + methionine [cytosol] + phenylalanine [cytosol] + phosphatidate-LD-TAG pool [cytosol] + PI pool [cytosol] + proline [cytosol] + RNA [cytosol] + serine [cytosol] + SM pool [cytosol] + threonine [cytosol] + tryptophan [cytosol] + tyrosine [cytosol] + valine [cytosol] + glycogen [cytosol] + cofactors and vitamins [cytosol] => biomass [cytosol]. biomass_components, no gene assigned. Closed in the default model.
- 0.0031466 1,2-diacylglycerol-LD-TAG pool [cytosol] + 0.0012642 2-lysolecithin pool [cytosol] + 0.11871 alanine [cytosol] + 0.0009274 arginine [cytosol] + 0.012056 asparagine [cytosol] + 0.69277 aspartate [cytosol] + 0.0082708 cholesterol [cytosol] + 0.0065713 cholesterol-ester pool [endoplasmic reticulum] + 0.00057356 CL pool [cytosol] + 0.0012056 cysteine [cytosol] + 0.007581 DNA [nucleus] + 0.16786 glutamate [cytosol] + 0.19104 glutamine [cytosol] + 0.13911 glycine [cytosol] + 0.028749 histidine [cytosol] + 0.0037096 isoleucine [cytosol] + 0.011129 leucine [cytosol] + 0.009274 lysine [cytosol] + 0.0018548 methionine [cytosol] + 0.017171 PC-LD pool [cytosol] + 0.020051 PE-LD pool [cytosol] + 0.0037096 phenylalanine [cytosol] + 0.016414 phosphatidate-LD-TAG pool [cytosol] + 0.0030972 PI pool [cytosol] + 0.017992 proline [cytosol] + 0.005891 PS-LD pool [cytosol] + 0.0308145 RNA [cytosol] + 0.037096 serine [cytosol] + 0.0024143 SM pool [cytosol] + 0.027482 TAG-LD pool [cytosol] + 0.020403 threonine [cytosol] + 0.0009274 tryptophan [cytosol] + 0.0055644 tyrosine [cytosol] + 0.012056 valine [cytosol] + 0.26551 glycogen [cytosol] + 0.001 cofactors and vitamins [cytosol] + 0.0038601 1-acylglycerol-3P pool [cytosol] => biomass [cytosol]. HMR Biomass Renal Cancer Reaction (EC 2.5.1.18), no gene assigned. Closed in the default model.
- 24-oxo-1alpha,23,25-trihydroxyvitamin D3 [cytosol] + 24-oxo-1alpha,23,25-trihydroxyvitamin D3 [mitochondria] + 25-hydroxyvitamin D3-26,23-lactone [cytosol] + 25-hydroxyvitamin D3-26,23-lactone [mitochondria] => vitamin D derivatives [cytosol]. vitaminD, no gene assigned.
- 3-carboxy-alpha-chromanol + gamma-CEHC-glucuronide => vitamin E derivatives in the cytosol. vitaminE, no gene assigned.
- (1aalpha,2beta,3alpha,11calpha)-1a,2,3,11c-tetrahydro-6,11-dimethylbenzo[6,7]phenanthro[3,4-b]oxirene-2,3-diol [cytosol] + (1R)-hydroxy-(2R)-glutathionyl-1,2-dihydronaphthalene [cytosol] + (1S)-hydroxy-(2S)-glutathionyl-1,2-dihydronaphthalene [cytosol] + 1,2-dihydroxy-3,4-epoxy-1,2,3,4-tetrahydronaphthalene [cytosol] + 1,2-naphthoquinone [cytosol] + 1,4-naphthoquinone [cytosol] + 1-naphthylamine [cytosol] + 1-nitro-5,6-dihydroxy-dihydronaphthalene [cytosol] + 1-nitro-5-glutathionyl-6-hydroxy-5,6-dihydronaphthalene [cytosol] + 1-nitro-5-hydroxy-6-glutathionyl-5,6-dihydronaphthalene [cytosol] + 1-nitro-7-glutathionyl-8-hydroxy-7,8-dihydronaphthalene [cytosol] + 1-nitro-7-hydroxy-8-glutathionyl-7,8-dihydronaphthalene [cytosol] + 2,2-dichloro-1,1-ethanediol [cytosol] + 2,3-dihydro-2-S-glutathionyl-3-hydroxy bromobenzene [cytosol] + 2-bromophenol [cytosol] + 3,4-dihydro-3-hydroxy-4-S-glutathionyl bromobenzene [cytosol] + 3-succinoylpyridine [cytosol] + 4-(methylnitrosamino)-1-(1-oxido-3-pyridinyl)-1-butanone [cytosol] + 4-(methylnitrosamino)-1-(3-pyridyl)-1-butanol glucuronide [cytosol] + 4-(methylnitrosamino)-1-(3-pyridyl-N-oxide)-1-butanol [cytosol] + 4,5-dihydro-4-hydroxy-5-S-glutathionyl-benzo[a]pyrene [cytosol] + 4-bromo-3,5-cyclohexadiene-1,2-dione [cytosol] + 6-[2,3-dihydroxy-1-(hydroxymethyl)propyl]-1,2-dihydro-7-hydroxy-9-methoxy-cyclopenta[c][1]benzopyran-3,4-dione [cytosol] + 7,8-dihydro-7-hydroxy-8-S-glutathionyl-benzo[a]pyrene [cytosol] + 7-hydroxymethyl-12-methylbenz[a]anthracene sulfate [cytosol] + 9-hydroxybenzo[a]pyrene-4,5-oxide [cytosol] + aflatoxin B1-endo-8,9-epoxide [cytosol] + aflatoxin B1-exo-8,9-epoxide-GSH [cytosol] + aflatoxin M1-8,9-epoxide [cytosol] + aflatoxin Q1 [cytosol] + benzo[a]pyrene-7,8-dihydrodiol-9,10-oxide [cytosol] + dichloroacetate [cytosol] + gamma-hydroxy-3-pyridinebutanoate [cytosol] + 2 hydrobromic acid [cytosol] + hydrochloride [cytosol] + nitrogen [cytosol] + NNAL-N-glucuronide [cytosol] + N-nitrosomethanamine [cytosol] + S-(1,2-dichlorovinyl)glutathione [cytosol] + S-(2,2-dichloro-1-hydroxy)ethyl glutathione [cytosol] + S-(2-hydroxyethyl)glutathione [cytosol] + trans-5,6-dihydro-5,6-dihydroxy-7,12-dimethylbenz[a]anthracene [cytosol] + trichloroethanol glucuronide [cytosol] => xenobiotics [extracellular]. xenobiotics, no gene assigned.
- (11R)-HPETE [cytosol] + (13E)-11alpha-hydroxy-9,15-dioxoprost-13-enoate [cytosol] + (13E)-tetranor-16-carboxy-LTE4 [peroxisome] + (18R)-hydroxy-(5Z,8Z,11Z,14Z,16E)-eicosapentaenoic acid [cytosol] + 10,11-dihydro-12R-hydroxy-LTC4 [cytosol] + 10,11-dihydro-12R-hydroxy-LTC4 [mitochondria] + 10,11-dihydro-12R-hydroxy-LTC4 [peroxisome] + 10-HETE [cytosol] + 10-HETE [endoplasmic reticulum] + 10-hydroxy-octadec-(12Z)-enoate-9-beta-D-glucuronide [cytosol] + 10-hydroxy-octadec-(12Z)-enoate-9-beta-D-glucuronide [endoplasmic reticulum] + 11,12,15-THETA [cytosol] + 11,12-DHET [cytosol] + 11,12-dihydroxy-(5E,7E,9E,14Z)-eicosatetraenoate [cytosol] + 11,14,15-THETA [cytosol] + 11,15-cyclo-8,12,14-trihydroxy-(5Z,9E)-eicosadienoic acid [cytosol] + 11beta-hydroxyandrost-4-ene-3,17-dione [cytosol] + 11beta-hydroxyandrost-4-ene-3,17-dione [mitochondria] + 11beta-hydroxyandrost-4-ene-3,17-dione [endoplasmic reticulum] + 11-dehydro-thromboxane B2 [cytosol] + 11-HETE [cytosol] + 11-HpODE [cytosol] + 11-trans-LTE4 [cytosol] + 12(R)-HPETE [cytosol] + 12(S)-HHT [cytosol] + 12,20-diHETE [cytosol] + 12,20-diHETE [endoplasmic reticulum] + 12,20-dioxo-LTB4 [cytosol] + 12-epi-LTB4 [cytosol] + 12-hetre [cytosol] + 12-hydroperoxyeicosatetraenoate-glyceryl-ester [cytosol] + 12-hydroxy-13-O-D-glucuronoside-octadec-(9Z)-enoate [cytosol] + 12-hydroxy-13-O-D-glucuronoside-octadec-(9Z)-enoate [endoplasmic reticulum] + 12-hydroxy-arachidonate [endoplasmic reticulum] + 12-O-D-glucuronoside-13-hydroxyoctadec-(9Z)-enoate [cytosol] + 12-O-D-glucuronoside-13-hydroxyoctadec-(9Z)-enoate [endoplasmic reticulum] + 12-oxo-10,11-dihydro-20-COOH-LTB4 [cytosol] + 12-oxo-10,11-dihydro-20-COOH-LTB4 [endoplasmic reticulum] + 12-oxo-c-LTB3 [endoplasmic reticulum] + 12-oxoETE [cytosol] + 13(S)-HODE [cytosol] + 13,14-dihydro-15-keto-PGD2 [cytosol] + 13,14-dihydro-lipoxin A4 [cytosol] + 13-cis-retinoyl-beta-D-glucuronide [endoplasmic reticulum] + 13-HETE [cytosol] + 14,15-DHET [cytosol] + 14,15-EET [endoplasmic reticulum] + 15(S)-HEPE [cytosol] + 15(S)-HETrE [cytosol] + 15-deoxy-delta-12,14-PGD2 [cytosol] + 15-deoxy-delta-12,14-PGJ2 [cytosol] + 15-deoxy-PGD2 [cytosol] + 15-epi-lipoxin A4 [cytosol] + 15-epi-lipoxin A4 [peroxisome] + 15-epi-lipoxin A4 [endoplasmic reticulum] + 15-epi-lipoxin A5 [cytosol] + 15-epi-lipoxin A5 [peroxisome] + 15-epi-lipoxin A5 [endoplasmic reticulum] + 15-epi-lipoxin B4 [cytosol] + 15-epi-lipoxin B4 [peroxisome] + 15-epi-lipoxin B4 [endoplasmic reticulum] + 15-epi-lipoxin B5 [cytosol] + 15-epi-lipoxin B5 [peroxisome] + 15-epi-lipoxin B5 [endoplasmic reticulum] + 15-keto-prostaglandin F2alpha [cytosol] + 15-oxo-prostaglandin E2-glyceryl ester [cytosol] + 16(R)-HETE [cytosol] + 16,18-oxo-18-CoA-dinor-LTE4 [peroxisome] + 17-HETE [cytosol] + 18-COOH-LTB4 [mitochondria] + 18-COOH-LTE4 [peroxisome] + 18-HETE [cytosol] + 18-hydroxy-arachidonate [endoplasmic reticulum] + 19(S)-HETE [cytosol] + 20-hydroxy-5S-HETE [cytosol] + 20-hydroxy-LTB5 [cytosol] + 20-hydroxy-LTB5 [endoplasmic reticulum] + 20-OH-hepoxilin A3 [cytosol] + 20-OH-hepoxilin A3 [endoplasmic reticulum] + 20-trihydroxy-LTB4 [cytosol] + 3(S),10(R)-OH-octadeca-6-trans-4,12-cis-trienoate [mitochondria] + 3(S),10(R)-OH-octadeca-6-trans-4,12-cis-trienoate [peroxisome] + 5(S),6(S)-epoxy-15(R)-HEPE [nucleus] + 5(S)-HEPE [peroxisome] + 5(S)-HpEPE [nucleus] + 5,12,18R-TriHEPE [cytosol] + 5,12,20-TriHETE [cytosol] + 5,12-dihydroxy-(6E)-LTB5 [cytosol] + 5,15-DiHETE [cytosol] + 5,6-DHET [cytosol] + 5,6-EET [endoplasmic reticulum] + 5,6-epoxy-(8Z)-tetradecenoic acid [cytosol] + 5-oxo-12(R)-hydroxy-eicosa-(8E,10E,14Z)-trienoyl-CoA [cytosol] + 5-oxo-12(R)-hydroxy-eicosa-(8E,10E,14Z)-trienoyl-CoA [endoplasmic reticulum] + 5-oxo-12(S)-hydroxy-eicosa-(8E,10E,14Z)-trienoyl-CoA [cytosol] + 5-oxo-12(S)-hydroxy-eicosa-(8E,10E,14Z)-trienoyl-CoA [endoplasmic reticulum] + 6,7-dihydro-12-epi-LTB4 [cytosol] + 6,7-dihydro-12-epi-LTB4 [mitochondria] + 6,7-dihydro-12-epi-LTB4 [peroxisome] + 6,7-dihydro-LTB4 [cytosol] + 6,7-dihydro-LTB4 [mitochondria] + 6,7-dihydro-LTB4 [peroxisome] + 6,7-dihydro-LTB4 [endoplasmic reticulum] + 6-oxo-prostaglandin E1 [cytosol] + 6-oxo-prostaglandin F1alpha [endoplasmic reticulum] + 6-trans-12-epi-LTB4 [cytosol] + 6-trans-12-epi-LTB4 [mitochondria] + 6-trans-12-epi-LTB4 [peroxisome] + 6-trans-LTB4 [cytosol] + 6-trans-LTB4 [mitochondria] + 6-trans-LTB4 [peroxisome] + 7-HETE [cytosol] + 8(S)-HETE [cytosol] + 8,9-DHET [cytosol] + 8,9-EET [endoplasmic reticulum] + 8,9-epoxy-(5Z)-tetradecenoic acid [cytosol] + 8-HETE [cytosol] + 9-HETE [cytosol] + hepoxilin A3-c [cytosol] + hepoxilin A3-c [peroxisome] + leukotriene D5 [cytosol] + lipoxin A4 [nucleus] + lipoxin A4 [peroxisome] + lipoxin A4 [endoplasmic reticulum] + lipoxin B4 [peroxisome] + lipoxin B4 [endoplasmic reticulum] + malonic-dialdehyde [cytosol] + N-acetyl-LTE4 [cytosol] + N-acetyl-LTE4 [nucleus] + omega-carboxy-trinor-LTB4 [mitochondria] + omega-carboxy-trinor-LTB4 [peroxisome] + prostaglandin E2 [endoplasmic reticulum] + prostaglandin E3 [nucleus] + prostaglandin H1 [endoplasmic reticulum] + prostaglandin J2 [endoplasmic reticulum] + prostaglandin-PGB2-glyceryl ester [cytosol] + prostaglandin-PGE2-1-glyceryl ester [cytosol] + prostaglandin-PGE2-3-glyceryl ester [cytosol] + S-(11-hydroxy-9-deoxy-delta12-PGD2)-glutathione [cytosol] + S-(11-OH-9-deoxy-delta9,12-PGD2)-glutathione [cytosol] + S-(PGA1)-glutathione [cytosol] + S-(PGA2)-glutathione [cytosol] + S-(PGJ2)-glutathione [cytosol] + trioxilin A3 [cytosol] + trioxilin A3 [peroxisome] + trioxilin A3 [endoplasmic reticulum] + trioxilin B3 [cytosol] => arachidonate derivatives [extracellular]. arachidonates, no gene assigned.
- 16alpha-hydroxyestrone [cytosol] + 16alpha-hydroxyestrone [endoplasmic reticulum] + 19-hydroxytestosterone [endoplasmic reticulum] + 21-hydroxyallopregnanolone [cytosol] + 27alpha-hydroxy-7-dehydrocholesterol [cytosol] + 2-hydroxy-17beta-estradiol-1-S-glutathione [cytosol] + 2-hydroxy-17beta-estradiol-1-S-glutathione [mitochondria] + 2-hydroxy-17beta-estradiol-1-S-glutathione [peroxisome] + 2-hydroxy-17beta-estradiol-1-S-glutathione [endoplasmic reticulum] + 2-hydroxy-17beta-estradiol-4-S-glutathione [cytosol] + 2-hydroxy-17beta-estradiol-4-S-glutathione [mitochondria] + 2-hydroxy-17beta-estradiol-4-S-glutathione [peroxisome] + 2-hydroxy-17beta-estradiol-4-S-glutathione [endoplasmic reticulum] + 2-hydroxy-3-methoxy-17beta-estradiol [cytosol] + 2-hydroxy-3-methoxyestrone [cytosol] + 2-hydroxyestradiol-17beta [lysosome] + 2-hydroxyestradiol-17beta [endoplasmic reticulum] + 2-hydroxyestrone-1-S-glutathione [cytosol] + 2-hydroxyestrone-1-S-glutathione [mitochondria] + 2-hydroxyestrone-1-S-glutathione [peroxisome] + 2-hydroxyestrone-1-S-glutathione [endoplasmic reticulum] + 2-hydroxyestrone-4-S-glutathione [cytosol] + 2-hydroxyestrone-4-S-glutathione [mitochondria] + 2-hydroxyestrone-4-S-glutathione [peroxisome] + 2-hydroxyestrone-4-S-glutathione [endoplasmic reticulum] + 2-methoxyestradiol-17beta [cytosol] + 2-methoxyestrone [cytosol] + 2-methoxyestrone [endoplasmic reticulum] + 3alpha,7alpha,12alpha,25-tetrahydroxy-5beta-cholestane-24-one [endoplasmic reticulum] + 3alpha-hydroxy-5alpha-pregnan-20-one [cytosol] + 3-monoiodo-L-thyronine [endoplasmic reticulum] + 3-O-methyldopa [cytosol] + 4-(2-amino-3-hydroxyphenyl)-4-oxobutanoic acid-O-glucoside [cytosol] + 4-(methylnitrosamino)-1-(1-oxido-3-pyridinyl)-1-butanone [cytosol] + 4,6,7-trihydroxy-1,2,3,4-tetrahydroisoquinoline [cytosol] + 4,6-dihydroxyquinoline [cytosol] + 4,8-dihydroxyquinoline [cytosol] + 4-hydroxy-17beta-estradiol-2-S-glutathione [cytosol] + 4-hydroxy-17beta-estradiol-2-S-glutathione [mitochondria] + 4-hydroxy-17beta-estradiol-2-S-glutathione [peroxisome] + 4-hydroxy-17beta-estradiol-2-S-glutathione [endoplasmic reticulum] + 4-hydroxy-2-nonenal [cytosol] + 4-hydroxyestrone-2-S-glutathione [cytosol] + 4-hydroxyestrone-2-S-glutathione [mitochondria] + 4-hydroxyestrone-2-S-glutathione [peroxisome] + 4-hydroxyestrone-2-S-glutathione [endoplasmic reticulum] + 4-methoxy-17beta-estradiol [cytosol] + 4-methoxyestrone [cytosol] + estrone-2,3-semiquinone [endoplasmic reticulum] + estrone-3,4-semiquinone [endoplasmic reticulum] + methaneselenol [cytosol] => steroids [extracellular]. steroids, no gene assigned.
- 0.505626 alanine [cytosol] + 0.35926 arginine [cytosol] + 0.279425 asparagine [cytosol] + 0.352607 aspartate [cytosol] + 20.7045 ATP [cytosol] + 0.020401 cholesterol [cytosol] + 0.011658 CL pool [cytosol] + 0.039036 CTP [cytosol] + 0.046571 cysteine [cytosol] + 0.013183 dATP [nucleus] + 0.009442 dCTP [nucleus] + 0.009898 dGTP [nucleus] + 0.013091 dTTP [nucleus] + 0.275194 glucose-6-phosphate [cytosol] + 0.385872 glutamate [cytosol] + 0.325996 glutamine [cytosol] + 0.538891 glycine [cytosol] + 0.036117 GTP [cytosol] + 20.6508 H2O [cytosol] + 0.126406 histidine [cytosol] + 0.286078 isoleucine [cytosol] + 0.545544 leucine [cytosol] + 0.592114 lysine [cytosol] + 0.153018 methionine [cytosol] + 0.154463 PC-LD pool [cytosol] + 0.055374 PE-LD pool [cytosol] + 0.259466 phenylalanine [cytosol] + 0.023315 PI pool [cytosol] + 0.412484 proline [cytosol] + 0.005829 PS-LD pool [cytosol] + 0.392525 serine [cytosol] + 0.017486 SM pool [cytosol] + 0.31269 threonine [cytosol] + 0.013306 tryptophan [cytosol] + 0.159671 tyrosine [cytosol] + 0.053446 UTP [cytosol] + 0.352607 valine [cytosol] + 0.002914 PG-CL pool [cytosol] => 20.6508 ADP [cytosol] + 20.6508 H+ [cytosol] + 20.6508 Pi [cytosol] + biomass [cytosol]. Generic Human Biomass Reaction, no gene assigned. Closed in the default model.
- 0.50563 alanine + 0.35926 arginine + 0.27942 asparagine + 0.35261 aspartate + 20.7045 ATP + 0.020401 cholesterol + 0.011658 CL pool + 0.039036 CTP + 0.046571 cysteine + 0.27519 glucose-6-phosphate + 0.38587 glutamate + 0.326 glutamine + 0.53889 glycine + 0.036117 GTP + 20.6508 H2O + 0.12641 histidine + 0.28608 isoleucine + 0.54554 leucine + 0.59211 lysine + 0.15302 methionine + 0.15446 PC-LD pool + 0.055374 PE-LD pool + 0.25947 phenylalanine + 0.023315 PI pool + 0.41248 proline + 0.005829 PS-LD pool + 0.39253 serine + 0.017486 SM pool + 0.31269 threonine + 0.013306 tryptophan + 0.15967 tyrosine + 0.053446 UTP + 0.35261 valine + 0.002914 PG-CL pool => 20.6508 ADP + 20.6508 H+ + 20.6508 Pi + biomass in the cytosol. Biomass maintenance reaction without replication precursors, no gene assigned. Closed in the default model.
- 20.7045 ATP + 0.020401 cholesterol + 0.011658 CL pool + 0.27519 glucose-6-phosphate + 20.6508 H2O + 0.15446 PC-LD pool + 0.055374 PE-LD pool + 0.023315 PI pool + 0.005829 PS-LD pool + 0.017486 SM pool + 0.002914 PG-CL pool => 20.6508 ADP + 20.6508 H+ + 20.6508 Pi + biomass in the cytosol. Biomass maintenance reaction without replication, transcription, and translation precursors, no gene assigned. Closed in the default model.
- 0.0721 glycyl-tRNA(gly) + 0.0801 L-alanyl-tRNA(ala) + 0.0512 L-arginyl-tRNA(arg) + 0.0375 L-asparaginyl-tRNA(asn) + 0.0556 L-aspartyl-tRNA(asp) + 0.0183 L-cysteinyl-tRNA(cys) + 0.0428 L-glutaminyl-tRNA(gln) + 0.0783 L-glutamyl-tRNA(glu) + 0.0228 L-histidyl-tRNA(his) + 0.0442 L-isoleucyl-tRNA(ile) + 0.0911 L-leucyl-tRNA(leu) + 0.0719 L-lysyl-tRNA(lys) + 0.0222 L-methionyl-tRNA(met) + 0.0368 L-phenylalanyl-tRNA(phe) + 0.051 L-prolyl-tRNA(pro) + 0.0661 L-seryl-tRNA(ser) + 0.0535 L-threonyl-tRNA(thr) + 0.0098 L-tryptophanyl-tRNA(trp) + 0.0281 L-tyrosyl-tRNA(tyr) + 0.0667 L-valyl-tRNA(val) => 0.0801 tRNA(ala) + 0.0512 tRNA(arg) + 0.0375 tRNA(asn) + 0.0556 tRNA(asp) + 0.0183 tRNA(cys) + 0.0428 tRNA(gln) + 0.0783 tRNA(glu) + 0.0721 tRNA(gly) + 0.0228 tRNA(his) + 0.0442 tRNA(ile) + 0.0911 tRNA(leu) + 0.0719 tRNA(lys) + 0.0222 tRNA(met) + 0.0368 tRNA(phe) + 0.051 tRNA(pro) + 0.0661 tRNA(ser) + 0.0535 tRNA(thr) + 0.0098 tRNA(trp) + 0.0281 tRNA(tyr) + 0.0667 tRNA(val) + protein pool biomass in the cytosol. Protein pool for biomass reaction, no gene assigned.
- 45 ATP [cytosol] + 0.0267 DNA [nucleus] + 45 H2O [cytosol] + 0.1124 RNA [cytosol] + 0.4062 glycogen [cytosol] + 0.0012 cofactor pool biomass [cytosol] + 5.3375 protein pool biomass [cytosol] + 0.2212 lipid pool biomass [cytosol] + 0.4835 metabolite pool biomass [cytosol] => 45 H+ [cytosol] + 45 Pi [cytosol] + biomass [cytosol]. Generic human cell biomass reaction, no gene assigned.
- 0.1155 cholesterol + 0.0115 cholesterol-ester pool + 0.0205 CL pool + 0.5029 PC-LD pool + 0.1905 PE-LD pool + 0.0692 PI pool + 0.019 PS-LD pool + 0.0613 SM pool + 0.0096 PG-CL pool => lipid pool biomass in the cytosol. Lipid pool for biomass reaction, no gene assigned.
- 0.0043 (S)-dihydroorotate + 0.0014 2,3-bisphospho-D-glycerate + 0.0022 3-phospho-D-glycerate + 0.0025 3-phosphoserine + 0.0002 acetyl-CoA + 0.0033 ADP + 0.0046 AKG + 0.0404 alanine + 0.0002 AMP + 0.0015 arginine + 0.0012 asparagine + 0.0865 aspartate + 0.0271 ATP + 0.0034 citrate + 0.0234 CoA + 0.0052 CTP + 0.0005 cysteine + 0.0001 dAMP + 0.0002 dCMP + 0.0094 DHAP + 0.0088 fructose-1,6-bisphosphate + 0.0006 fructose-6-phosphate + 0.0028 fumarate + 0.0008 GAP + 0.0002 GDP + 0.0039 glucose-6-phosphate + 0.3694 glutamate + 0.0998 glutamine + 0.0215 glycine + 0.0001 GMP + 0.0179 GSH + 0.0001 GSSG + 0.0039 GTP + 0.0024 histidine + 0.0002 isocitrate + 0.0102 isoleucine + 0.0102 leucine + 0.0029 lysine + 0.0081 malate + 0.0037 methionine + 0.0029 NAD+ + 0.0004 NADH + 0.0002 NADP+ + 0.0004 NADPH + 0.0049 phenylalanine + 0.0102 phenylpyruvate + 0.0071 proline + 0.034 pyruvate + 0.0002 ribose-5-phosphate + 0.0282 serine + 0.0388 threonine + 0.001 tryptophan + 0.0054 tyrosine + 0.0008 UDP + 0.0088 UDP-glucose + 0.0006 UDP-glucuronate + 0.052 UDP-N-acetylglucosamine + 0.0102 UTP + 0.0088 valine => metabolite pool biomass in the cytosol. Small metabolite pool for biomass reaction, no gene assigned.
- 0.0345 11-cis-retinol [cytosol] + 0.0172 18-hydroxy-all-trans-retinoate [cytosol] + 0.0172 18-hydroxy-all-trans-retinoate [endoplasmic reticulum] + 0.0172 24-oxo-1alpha,23,25-trihydroxyvitamin D3 [cytosol] + 0.0172 24-oxo-1alpha,23,25-trihydroxyvitamin D3 [mitochondria] + 0.0172 25-hydroxyvitamin D3-26,23-lactone [cytosol] + 0.0172 25-hydroxyvitamin D3-26,23-lactone [mitochondria] + 0.0345 3-carboxy-alpha-chromanol [cytosol] + 0.0172 4-hydroxyvitamin A1 [cytosol] + 0.0172 4-hydroxyvitamin A1 [endoplasmic reticulum] + 0.0172 4-OH-13-cis-retinal [cytosol] + 0.0172 4-OH-13-cis-retinal [endoplasmic reticulum] + 0.0172 4-OH-retinal [cytosol] + 0.0172 4-OH-retinal [endoplasmic reticulum] + 0.0345 4-oxo-13-cis-retinoate [endoplasmic reticulum] + 0.0172 4-oxo-9-cis-retinal [cytosol] + 0.0172 4-oxo-9-cis-retinal [endoplasmic reticulum] + 0.0172 4-oxo-9-cis-retinoyl-beta-glucuronide [cytosol] + 0.0172 4-oxo-9-cis-retinoyl-beta-glucuronide [endoplasmic reticulum] + 0.0172 4-oxo-all-trans-retinoate [cytosol] + 0.0172 4-oxo-all-trans-retinoate [endoplasmic reticulum] + 0.0345 4-oxoretinol [cytosol] + 0.0345 5,8-epoxy-13-cis-retinoate [cytosol] + 0.0345 9-cis-retinol [cytosol] + 0.0345 biotin [cytosol] + 0.0345 cobamide-coenzyme [mitochondria] + 0.0345 FADH2 [cytosol] + 0.0345 gamma-CEHC-glucuronide [cytosol] + 0.0345 heme [mitochondria] + 0.0345 L-carnitine [cytosol] + 0.0345 lipoic acid [cytosol] + 0.0345 N-retinylidene-N-retinylethanolamine [cytosol] + 0.0345 pyridoxal-phosphate [cytosol] + 0.0345 riboflavin [cytosol] + 0.0345 tetrahydrobiopterin [cytosol] + 0.0345 THF [cytosol] + 0.0345 thiamin-PP [cytosol] + 0.0345 ubiquinol [mitochondria] => cofactor pool biomass [cytosol]. Cofactors and vitamins pool for biomass reaction, no gene assigned.